# Amyotrophic lateral sclerosis - Lemur catta (Ring-tailed lemur)
KEGG pathway lcat05014
Organism: Lemur catta (Ring-tailed lemur) (Eukaryotes > Animals > Mammals > Primates)
Derived from the reference map by orthology, which does not show that the pathway is active here.
Class: Human Diseases > Neurodegenerative disease

Amyotrophic lateral sclerosis (ALS) is a neurodegenerative disorder characterized by a progressive degeneration of motor neurons in the brain and spinal cord. In 90% of patients, ALS is sporadic, with no clear genetic linkage. On the other hand, the remaining 10% of cases show familial inheritance, with mutations in SOD1, TDP43(TARDBP), FUS, or C9orf72 genes being the most frequent causes. In spite of such difference, familial ALS and sporadic ALS have similarities in their pathological features. Proposed disease mechanisms contributing to motor neuron degeneration in ALS are: impaired proteostasis, aberrant RNA processing, mitochondrial disfunction and oxidative stress, microglia activation, and axonal dysfunction.

[Interactions and regulation (reference wiring, genes placed by orthology)]
- APAF1 activates CASP9.
- CASP9 activates CASP3.
- CASP1 activates BID.
- TARDBP inhibits ND1 group (ND1, ND2, ND3, ND4, ND4L, ND5, ND6, NDUFV1, NDUFV2, NDUFV3, NDUFA1, NDUFA2, NDUFA3, COXFA4L2, COXFA4, NDUFA5, NDUFA6, NDUFA7, NDUFA8, NDUFA9, NDUFA10, NDUFAB1, NDUFA11, NDUFA12, NDUFA13, NDUFB1, NDUFB2, NDUFB3, NDUFB4, NDUFB5, NDUFB6, NDUFB8, NDUFB9, NDUFB10, NDUFB11, NDUFS1, NDUFS2, NDUFS3, NDUFS4, NDUFS5, NDUFS6, NDUFS7, NDUFS8, NDUFC1, 123642737 [NDUFA1], 123646445 [NDUFA1], 123631742 [NDUFA3], 123621590 [NDUFA4], 123635659 [NDUFA4], 123638210 [NDUFA4], 123639645 [NDUFB1], 123644357 [NDUFB3], 123633420 [NDUFB4], 123634125 [NDUFB7], 123636997 [NDUFB7], 123637869 [NDUFB7], 123631545 [NDUFS5], 123626307 [NDUFS7], 123642293 [NDUFC2]).
- BCL2L1 has lost its interaction with 123620171 [CYC] group (123620171 [CYC], 123638028 [CYC], 123638197 [CYC], 123639916 [CYC], 123643690 [CYC], 123645426 [CYC], 123647359 [CYC], 123650585 [CYC]).
- 123620171 [CYC] group activates CASP9.
- BAX indirectly activates 123620171 [CYC] group.
- BAD indirectly activates 123620171 [CYC] group.
- BCL2 binds SOD1.
- SOD1 activates Superoxide/Hydrogen peroxide/Peroxynitrite.
- SOD1 inhibits BCL2, TOMM40/TOMM40L and VDAC1.
- SOD1 indirectly inhibits SDHA group (SDHA, SDHB, SDHC, SDHD) and COX3 group (COX3, COX1, COX2, COX7A2L, 123622847 [COX4], 123625340 [COX4], 123624463 [COX5A], 123637222 [COX5B], 123625931 [COX6A], 123632685 [COX6A], 123624466 [COX6B], 123624699 [COX6B], 123627957 [COX6C], 123640204 [COX6C], 123640642 [COX6C], 123641584 [COX6C], 123644332 [COX6C], 123644675 [COX6C], 123624433 [COX7A], 123633005 [COX7A], 123621919 [COX7B], 123624263 [COX7B], 123647253 [COX7C], 123648630 [COX7C], 123641447 [COX8], 123645117 [COX8]).
- Superoxide/Hydrogen peroxide/Peroxynitrite inhibits SLC1A2.
- BCL2 has lost its interaction with 123620171 [CYC] group.
- ALS2 binds RAC1.
- ALS2 has lost its interaction with RAB5A.
- NOS2 activates Nitric oxide.
- PINK1 activates PRKN.
- The complex of TBK1 + TANK activates SMCR8 by phosphorylation.
- The complex of TBK1 + TANK has lost its interaction with OPTN and SQSTM1.
- SQSTM1 has lost its interaction with MAP1LC3A/MAP1LC3B/MAP1LC3C.
- OPTN has lost its interaction with MAP1LC3A/MAP1LC3B/MAP1LC3C.
- MTOR inhibits the complex of ULK1/ULK2 + ATG13 + RB1CC1 + ATG101 by phosphorylation.
- The complex of C9orf72 + WDR41 + SMCR8 activates RAB8A/RAB39B.
- RAB1A has lost its interaction with C9orf72.
- C9orf72 has lost its interaction with the complex of ULK1/ULK2 + ATG13 + RB1CC1 + ATG101.
- AMBRA1 activates the complex of BECN1 + PIK3R4 + NRBF2/123648126 [NRBF2] + PIK3C3 + ATG14 by phosphorylation.
- The complex of BECN1 + PIK3R4 + NRBF2/123648126 [NRBF2] + PIK3C3 + ATG14 activates 1-Phosphatidyl-1D-myo-inositol 3-phosphate.
- 1-Phosphatidyl-1D-myo-inositol 3-phosphate activates WIPI2/WIPI1.
- ATG2A/ATG2B binds WIPI2/WIPI1.
- SOD1 inhibits the complex of PSMA6 group (PSMA6, PSMA2, PSMA4, PSMA8, PSMA7, PSMA5, PSMA1, PSMA3, PSMB6, PSMB7, PSMB3, PSMB2, PSMB5, PSMB1, PSMB4, 123624573 [PSMB6]) + PSMC2 group (PSMC2, PSMC1, PSMC4, PSMC6, PSMC3, PSMC5, PSMD2, PSMD1, PSMD3, PSMD9, PSMD12, PSMD11, PSMD6, PSMD7, PSMD13, PSMD4, PSMD14, PSMD8, ADRM1, SEM1) by phosphorylation.
- SOD1 has lost its interaction with PPP3CC group (PPP3CC, PPP3CA, PPP3CB, PPP3R1, PPP3R2).
- SOD1 inhibits DERL1.
- PPP3CC group has lost its interaction with TARDBP.
- TARDBP indirectly inhibits the complex of PSMA6 group + PSMC2 group.
- The complex of ULK1/ULK2 + ATG13 + ATG101 activates the complex of BECN1 + PIK3R4 + NRBF2/123648126 [NRBF2] + PIK3C3 + ATG14 by phosphorylation.
- NCBP1 binds RNA.
- NXF1 binds RNA.
- ALYREF binds RNA.
- NXT1/NXT2 binds RNA.
- SRSF3/SRSF7 binds RNA.
- The complex of PRKN + HDAC6 activates TARDBP by ubiquitination.
- TARDBP has lost its interaction with RNA.
- FUS has lost its interaction with RNA.
- ATXN2/ATXN2L has lost its interaction with RNA.
- HNRNPA1 group (HNRNPA1, HNRNPA3, HNRNPA2B1, 123620418 [HNRNPA1_3], 123626594 [HNRNPA1_3], 123636788 [HNRNPA1_3], 123638010 [HNRNPA1_3], 123644320 [HNRNPA1_3], 123646050 [HNRNPA1_3], 123647363 [HNRNPA1_3], 123650245 [HNRNPA1_3]) has lost its interaction with RNA.
- L-Glutamate activates GRIA1 group (GRIA1, GRIA2, GRIN1, GRIN2A, GRIN2B, GRIN2C, GRIN2D).
- SOD1 inhibits HSPA5 by phosphorylation.
- HSPA5 inhibits ATF6, ERN1 and EIF2AK3 by phosphorylation.
- ERN1 activates XBP1 and TRAF2.
- TRAF2 activates MAP3K5 and 123641788 [CASP12].
- ATF6 induces expression of DDIT3.
- EIF2AK3 activates EIF2S1.
- EIF2S1 activates ATF4.
- ATF4 induces expression of DDIT3.
- CHCHD10 has lost its interaction with TARDBP.
- VAPB inhibits ATF6 by phosphorylation.
- TNF activates TNFRSF1A/TNFRSF1B.
- TNFRSF1A/TNFRSF1B activates DAXX.
- DAXX activates MAP3K5.
- MAP3K5 activates MAP2K3 and MAP2K6 by phosphorylation.
- MAP2K6 activates MAPK14 group (MAPK14, MAPK13, MAPK12, MAPK11) by phosphorylation.
- MAPK14 group phosphorylates NEFL, NEFM and NEFH.
- NEFH inhibits KIF5A group (KIF5A, KIF5B, KIF5C, KLC3, KLC4, KLC2, KLC1).
- NEFM inhibits KIF5A group.
- NEFL inhibits KIF5A group.
- MAP2K3 activates MAPK14 group by phosphorylation.
- NOS1 activates Nitric oxide.
- NRG1 group (NRG1, NRG2, NRG3, NRG4) has lost its interaction with ERBB4.
- Copper activates SOD1.
- SOD1 activates Hydrogen peroxide.
- GPX1 group (GPX1, GPX7, GPX3, GPX5, GPX6, GPX2, GPX8) activates H2O.
- CAT activates H2O.
- SOD1 activates Hydroxyl radical.
- Hydroxyl radical inhibits NEFL, NEFM and NEFH.
- SOD1 inhibits NEFL.
- PRPH binds NEFL, NEFM and NEFH.
- SOD1 inhibits the complex of HAP1 + DCTN1 group (DCTN1, DCTN2, DCTN3, DCTN4, DCTN5, DCTN6, ACTR1B, ACTR1A, ACTR10, 123638566 [DCTN6]) + DNAH1 group (DNAH1, DNAH12, DNAH10, DNAH8, DNAH3, DNAH6, DNAH7, DNAH11, DNAH5, DNAH2, DNALI1, DNAI1, DNAI2, DNAL1, DNAL4).

[Genes]
- 123620171: cytochrome c [K08738]
- NOS2 (123620296): nitric oxide synthase, inducible [K13241; EC 1.14.13.39]
- PSMD11 (123620321): 26S proteasome non-ATPase regulatory subunit 11 [K03036]
- 123620418: heterogeneous nuclear ribonucleoprotein A1/A3 [K12741]
- PSMB5 (123620478): proteasome subunit beta type-5 [K02737; EC 3.4.25.1]
- ERN1 (123620525): serine/threonine-protein kinase/endoribonuclease IRE1 [K08852; EC 2.7.11.1, 3.1.26.-]
- PSMC5 (123620597): 26S proteasome regulatory subunit 8 isoform X1 [K03066]
- ATP5MC1 (123620754): ATP synthase F(0) complex subunit C1, mitochondrial [K02128]
- PSMB3 (123620810): proteasome subunit beta type-3 [K02735; EC 3.4.25.1]
- PSMD3 (123620852): 26S proteasome non-ATPase regulatory subunit 3 [K03033]
- HAP1 (123620934): huntingtin-associated protein 1 isoform X1 [K04647]
- BECN1 (123620977): beclin-1 [K08334]
- SMCR8 (123621103): guanine nucleotide exchange protein SMCR8 [K23611]
- PSMB6 (123621235): proteasome subunit beta type-6 [K02738; EC 3.4.25.1]
- PFN1 (123621246): profilin-1 [K05759]
- ANG (123621414): angiogenin [K16631; EC 3.1.27.-]
- 123621470: F-type H+-transporting ATPase subunit d [K02138]
- NDUFV2 (123621509): NADH dehydrogenase [ubiquinone] flavoprotein 2, mitochondrial [K03943; EC 7.1.1.2]
- PIK3C3 (123621514): phosphatidylinositol 3-kinase catalytic subunit type 3 isoform X1 [K00914; EC 2.7.1.137]
- PSMA8 (123621547): proteasome subunit alpha-type 8 isoform X1 [K02731; EC 3.4.25.1]
- 123621590: NADH dehydrogenase (ubiquinone) 1 alpha subcomplex subunit 4 [K03948]
- SQSTM1 (123621805): sequestosome-1 [K14381]
- TUBB6 (123621824): tubulin beta-6 chain [K07375]
- SEH1L (123621842): nucleoporin SEH1 isoform X1 [K14299]
- ATP5F1A (123621881): ATP synthase subunit alpha, mitochondrial [K02132]
- BCL2 (123621883): apoptosis regulator Bcl-2 [K02161]
- 123621919: cytochrome c oxidase subunit 7b [K02271]
- SPG11 (123621957): spatacsin isoform X1 [K19026]
- TUBB1 (123622324): tubulin beta-1 chain [K07375]
- ATP5F1E (123622325): ATP synthase subunit epsilon, mitochondrial [K02135]
- MAP1LC3A (123622419): microtubule-associated proteins 1A/1B light chain 3A [K10435]
- ADRM1 (123622513): proteasomal ubiquitin receptor ADRM1 isoform X1 [K06691]
- NXT1 (123622599): NTF2-related export protein 1 [K14285]
- PSMA7 (123622686): proteasome subunit alpha type-7 [K02731; EC 3.4.25.1]
- BCL2L1 (123622846): bcl-2-like protein 1 [K04570]
- 123622847: cytochrome c oxidase subunit 4 [K02263]
- VAPB (123622897): vesicle-associated membrane protein-associated protein B/C [K10707]
- RAE1 (123622904): mRNA export factor [K14298]
- TUBAL3 (123623040): LOW QUALITY PROTEIN: tubulin alpha chain-like 3 [K07374]
- SEC13 (123623054): protein SEC13 homolog isoform X1 [K14004]
- DNAH1 (123623196): dynein axonemal heavy chain 1 [K10408]
- GPX1 (123623277): glutathione peroxidase 1 [K00432; EC 1.11.1.9]
- 123623309: cytochrome b-c1 complex subunit 1, mitochondrial [K00414]
- DNAH12 (123623368): dynein axonemal heavy chain 12 [K10408]
- PFN3 (123623456): profilin-3 [K05759]
- PSMD6 (123623513): 26S proteasome non-ATPase regulatory subunit 6 [K03037]
- NUP62 (123623796): nuclear pore glycoprotein p62 [K14306]
- BAX (123623846): apoptosis regulator BAX isoform X1 [K02159]
- GRIN2D (123623873): glutamate receptor ionotropic, NMDA 2D [K05212]
- KLC3 (123623959): kinesin light chain 3 isoform X1 [K10407]
- TOMM40 (123623979): mitochondrial import receptor subunit TOM40 homolog [K11518]
- 123624236: F-type H+-transporting ATPase subunit c [K02128]
- 123624263: cytochrome c oxidase subunit 7b [K02271]
- 123624276: cytochrome b-c1 complex subunit Rieske, mitochondrial [K00411; EC 7.1.1.8]
- PSMC4 (123624327): 26S proteasome regulatory subunit 6B [K03063]
- PSMD8 (123624378): 26S proteasome non-ATPase regulatory subunit 8 [K03031]
- 123624433: cytochrome c oxidase subunit 7a [K02270]
- 123624463: cytochrome c oxidase subunit 5a [K02264]
- 123624466: cytochrome c oxidase subunit 6b [K02267]
- 123624573: proteasome subunit beta type-6-like [K02738; EC 3.4.25.1]
- NDUFA3 (123624681): NADH dehydrogenase [ubiquinone] 1 alpha subcomplex subunit 3 [K03947]
- 123624699: cytochrome c oxidase subunit 6b [K02267]
- NUP54 (123624741): nucleoporin p54 [K14308]
- PSMD7 (123625148): 26S proteasome non-ATPase regulatory subunit 7 [K03038]
- OPTN (123625208): optineurin isoform X1 [K19946]
- NUP93 (123625299): nuclear pore complex protein Nup93 [K14309]
- 123625340: cytochrome c oxidase subunit 4 [K02263]
- MAP1LC3B (123625343): microtubule-associated proteins 1A/1B light chain 3B [K10435]
- CHCHD10 (123625640): coiled-coil-helix-coiled-coil-helix domain-containing protein 10, mitochondrial [K22759]
- XBP1 (123625801): LOW QUALITY PROTEIN: X-box-binding protein 1 [K09027]
- NEFH (123625814): neurofilament heavy polypeptide isoform X1 [K04574]
- 123625824: ubiquinol-cytochrome c reductase subunit 9 [K00419]
- 123625931: cytochrome c oxidase subunit 6a [K02266]
- ULK1 (123625959): LOW QUALITY PROTEIN: serine/threonine-protein kinase ULK1 [K21357; EC 2.7.11.1]
- ATXN2 (123626048): ataxin-2 isoform X1 [K23625]
- PSMD9 (123626088): 26S proteasome non-ATPase regulatory subunit 9 [K06693]
- DNAH10 (123626129): dynein axonemal heavy chain 10 [K10408]
- 123626156: tubulin alpha-3 chain isoform X1 [K07374]
- 123626246: tubulin alpha-3 chain-like [K07374]
- NOS1 (123626251): nitric oxide synthase, brain [K13240; EC 1.14.13.39]
- 123626307: NADH dehydrogenase [ubiquinone] iron-sulfur protein 7, mitochondrial isoform X1 [K03940; EC 7.1.1.2]
- DCTN6 (123626416): dynactin subunit 6 [K10428]
- NRG1 (123626484): pro-neuregulin-1, membrane-bound isoform isoform X1 [K05455]
- PPP3CC (123626515): serine/threonine-protein phosphatase 2B catalytic subunit gamma isoform isoform X1 [K04348; EC 3.1.3.16]
- 123626594: heterogeneous nuclear ribonucleoprotein A1/A3 [K12741]
- NEFM (123626631): neurofilament medium polypeptide isoform X1 [K04573]
- NEFL (123626632): neurofilament light polypeptide [K04572]
- ATP5F1C (123626873): ATP synthase subunit gamma, mitochondrial isoform X1 [K02136]
- TPR (123626925): nucleoprotein TPR isoform X1 [K09291]
- 123626964: tubulin alpha-8 chain-like [K07374]
- 123627044: cytochrome b-c1 complex subunit 2, mitochondrial-like [K00415]
- PPP3CA (123627290): serine/threonine-protein phosphatase 2B catalytic subunit alpha isoform isoform X1 [K04348; EC 3.1.3.16]
- MAP1LC3C (123627462): microtubule-associated proteins 1A/1B light chain 3C [K10435]
- NUP133 (123627488): nuclear pore complex protein Nup133 isoform X1 [K14300]
- RAB39B (123627954): ras-related protein Rab-39B [K07925]
- 123627957: cytochrome c oxidase subunit 6c [K02268]
- NUP62CL (123628290): nucleoporin-62 C-terminal-like protein [K14306]
- HDAC6 (123628370): histone deacetylase 6 isoform X1 [K11407; EC 3.5.1.98]
- RAB5A (123628394): ras-related protein Rab-5A isoform X1 [K07887]
- NDUFB11 (123628649): NADH dehydrogenase [ubiquinone] 1 beta subcomplex subunit 11, mitochondrial [K11351]
- PIK3R4 (123628654): phosphoinositide 3-kinase regulatory subunit 4 [K08333; EC 2.7.11.1]
- NXT2 (123628706): NTF2-related export protein 2 isoform X1 [K14285]
- NDUFA1 (123628789): NADH dehydrogenase [ubiquinone] 1 alpha subcomplex subunit 1 [K03945]
- PFN2 (123630170): profilin-2 isoform X1 [K05759]
- 123630171: F-type H+-transporting ATPase subunit b [K02127]
- NDUFB5 (123630288): NADH dehydrogenase [ubiquinone] 1 beta subcomplex subunit 5, mitochondrial [K03961]
- PSMD2 (123630330): 26S proteasome non-ATPase regulatory subunit 2 [K03028]
- NDUFB4 (123630502): NADH dehydrogenase [ubiquinone] 1 beta subcomplex subunit 4 [K03960]
- CHMP2B (123630631): charged multivesicular body protein 2b [K12192]
- ATP5PF (123630658): ATP synthase-coupling factor 6, mitochondrial [K02131]
- SOD1 (123630679): superoxide dismutase [Cu-Zn] [K04565; EC 1.15.1.1]
- ATP5PO (123630707): ATP synthase subunit O, mitochondrial [K02137]
- NDUFV3 (123630777): NADH dehydrogenase [ubiquinone] flavoprotein 3, mitochondrial isoform X1 [K03944]
- NDUFB10 (123631474): NADH dehydrogenase [ubiquinone] 1 beta subcomplex subunit 10 [K03966]
- WIPI2 (123631520): WD repeat domain phosphoinositide-interacting protein 2 isoform X1 [K17908]
- ACTB (123631525): actin, cytoplasmic 1 [K05692]
- 123631545: NADH dehydrogenase (ubiquinone) Fe-S protein 5 [K03938]
- RAC1 (123631548): ras-related C3 botulinum toxin substrate 1 [K04392]
- TUBB (123631697): tubulin beta chain [K07375]
- TNF (123631724): tumor necrosis factor [K03156]
- 123631742: NADH dehydrogenase (ubiquinone) 1 alpha subcomplex subunit 3 [K03947]
- DAXX (123631832): death domain-associated protein 6 [K02308]
- NRG4 (123631895): pro-neuregulin-4, membrane-bound isoform [K05458]
- KLC4 (123631901): kinesin light chain 4 isoform X1 [K10407]
- PSMA4 (123631926): proteasome subunit alpha type-4 [K02728; EC 3.4.25.1]
- DNAH8 (123631967): LOW QUALITY PROTEIN: dynein axonemal heavy chain 8 [K10408]
- GRIN2A (123632367): glutamate receptor ionotropic, NMDA 2A isoform X1 [K05209]
- DNAH3 (123632460): dynein axonemal heavy chain 3 [K10408]
- 123632466: cytochrome b-c1 complex subunit 2, mitochondrial [K00415]
- NDUFAB1 (123632485): acyl carrier protein, mitochondrial [K03955]
- DCTN5 (123632487): dynactin subunit 5 isoform X1 [K10427]
- ATXN2L (123632527): ataxin-2-like protein isoform X1 [K23625]
- POM121C (123632601): nuclear envelope pore membrane protein POM 121C [K14316]
- 123632685: cytochrome c oxidase subunit 6a [K02266]
- FUS (123632692): RNA-binding protein FUS isoform X1 [K13098]
- NDUFS7 (123632797): NADH dehydrogenase [ubiquinone] iron-sulfur protein 7, mitochondrial isoform X1 [K03940; EC 7.1.1.2]
- ITPR3 (123632820): inositol 1,4,5-trisphosphate receptor type 3 isoform X1 [K04960]
- ATP5F1D (123632845): ATP synthase subunit delta, mitochondrial [K02134]
- MAPK14 (123632869): mitogen-activated protein kinase 14 isoform X1 [K04441; EC 2.7.11.24]
- MAPK13 (123632871): mitogen-activated protein kinase 13 [K04441; EC 2.7.11.24]
- 123632873: ubiquinol-cytochrome c reductase subunit 10 [K00420]
- SRSF3 (123632881): serine/arginine-rich splicing factor 3 [K12892]
- 123633005: cytochrome c oxidase subunit 7a [K02270]
- FIG4 (123633156): polyphosphoinositide phosphatase isoform X1 [K22913; EC 3.1.3.-]
- MAP3K5 (123633303): mitogen-activated protein kinase kinase kinase 5 isoform X1 [K04426; EC 2.7.11.25]
- NUP43 (123633365): nucleoporin Nup43 [K14305]
- 123633420: NADH dehydrogenase (ubiquinone) 1 beta subcomplex subunit 4 [K03960]
- PRKN (123633441): E3 ubiquitin-protein ligase parkin [K04556; EC 2.3.2.31]
- PSMB1 (123633473): proteasome subunit beta type-1 [K02732; EC 3.4.25.1]
- PSMD4 (123633966): 26S proteasome non-ATPase regulatory subunit 4 isoform X1 [K03029]
- PSMB4 (123633975): proteasome subunit beta type-4 [K02736; EC 3.4.25.1]
- NUP210L (123634011): nuclear pore membrane glycoprotein 210-like isoform X1 [K14314]
- UBQLN4 (123634087): ubiquilin-4 [K04523]
- 123634125: NADH dehydrogenase (ubiquinone) 1 beta subcomplex subunit 7 [K03963]
- 123634180: ubiquinol-cytochrome c reductase subunit 6 [K00416]
- TNFRSF1B (123634459): tumor necrosis factor receptor superfamily member 1B isoform X1 [K05141]
- MTOR (123634479): serine/threonine-protein kinase mTOR [K07203; EC 2.7.11.1]
- TARDBP (123634485): TAR DNA-binding protein 43 [K23600]
- ATF6 (123634820): cyclic AMP-dependent transcription factor ATF-6 alpha [K09054]
- PSMA5 (123634994): proteasome subunit alpha type-5 [K02729; EC 3.4.25.1]
- ATP5PB (123635033): ATP synthase F(0) complex subunit B1, mitochondrial isoform X1 [K02127]
- NDUFS2 (123635220): NADH dehydrogenase [ubiquinone] iron-sulfur protein 2, mitochondrial [K03935; EC 7.1.1.2]
- TOMM40L (123635223): mitochondrial import receptor subunit TOM40B isoform X1 [K11518]
- SDHC (123635226): succinate dehydrogenase cytochrome b560 subunit, mitochondrial [K00236]
- NDUFA7 (123635558): NADH dehydrogenase [ubiquinone] 1 alpha subcomplex subunit 7 isoform X1 [K03951]
- NDC1 (123635629): nucleoporin NDC1 isoform X1 [K14315]
- GPX7 (123635647): glutathione peroxidase 7 [K00432; EC 1.11.1.9]
- 123635659: NADH dehydrogenase (ubiquinone) 1 alpha subcomplex subunit 4 [K03948]
- NDUFS5 (123635724): NADH dehydrogenase [ubiquinone] iron-sulfur protein 5 [K03938]
- DNALI1 (123635747): axonemal dynein light intermediate polypeptide 1 [K10410]
- PSMB2 (123635781): proteasome subunit beta type-2 [K02734; EC 3.4.25.1]
- PINK1 (123635888): serine/threonine-protein kinase PINK1, mitochondrial [K05688; EC 2.7.11.1]
- SDHB (123635928): succinate dehydrogenase [ubiquinone] iron-sulfur subunit, mitochondrial [K00235; EC 1.3.5.1]
- CASP9 (123635958): caspase-9 isoform X1 [K04399; EC 3.4.22.62]
- TUBB4A (123635959): tubulin beta-4A chain [K07375]
- NDUFA11 (123636458): NADH dehydrogenase [ubiquinone] 1 alpha subcomplex subunit 11 [K03956]
- PFN4 (123636664): profilin-4 [K05759]
- 123636788: heterogeneous nuclear ribonucleoprotein A1/A3 [K12741]
- SRSF7 (123636819): serine/arginine-rich splicing factor 7 isoform X1 [K12896]
- COX7A2L (123636840): cytochrome c oxidase subunit 7a [K02270]
- RAB1A (123636982): ras-related protein Rab-1A [K07874]
- PPP3R1 (123636996): calcineurin subunit B type 1 [K06268]
- 123636997: NADH dehydrogenase (ubiquinone) 1 beta subcomplex subunit 7 [K03963]
- DCTN1 (123637072): dynactin subunit 1 isoform X1 [K04648]
- DNAH6 (123637112): dynein axonemal heavy chain 6 [K10408]
- EIF2AK3 (123637156): eukaryotic translation initiation factor 2-alpha kinase 3 isoform X1 [K08860; EC 2.7.11.1]
- ACTR1B (123637221): beta-centractin isoform X1 [K16575]
- 123637222: cytochrome c oxidase subunit 5b [K02265]
- RANBP2 (123637298): E3 SUMO-protein ligase RanBP2 [K12172; EC 2.3.2.-]
- 123637424: nuclear pore complex protein Nup50 [K14295]
- 123637759: ubiquinol-cytochrome c reductase subunit 8 [K00418]
- VDAC1 (123637772): voltage-dependent anion-selective channel protein 1 [K05862]
- MATR3 (123637830): matrin-3 isoform X1 [K13213]
- NRG2 (123637849): pro-neuregulin-2, membrane-bound isoform isoform X1 [K05456]
- NDUFA2 (123637866): NADH dehydrogenase [ubiquinone] 1 alpha subcomplex subunit 2 [K03946]
- 123637869: NADH dehydrogenase (ubiquinone) 1 beta subcomplex subunit 7 [K03963]
- 123638010: heterogeneous nuclear ribonucleoprotein A1/A3 [K12741]
- 123638028: cytochrome c [K08738]
- GRIA1 (123638043): glutamate receptor 1 isoform X1 [K05197]
- GPX3 (123638059): glutathione peroxidase 3 [K00432; EC 1.11.1.9]
- DCTN4 (123638063): dynactin subunit 4 [K10426]
- 123638078: ubiquinol-cytochrome c reductase subunit 6 [K00416]
- 123638121: nuclear pore complex protein Nup210 [K14314]
- TUBB2A (123638178): tubulin beta-2A chain [K07375]
- 123638179: tubulin beta-2B chain [K07375]
- 123638197: cytochrome c [K08738]
- 123638210: NADH dehydrogenase (ubiquinone) 1 alpha subcomplex subunit 4 [K03948]
- NUP153 (123638312): nuclear pore complex protein Nup153 [K14296]
- POM121L2 (123638352): LOW QUALITY PROTEIN: POM121-like protein 2 [K14316]
- NDUFA13 (123638412): NADH dehydrogenase [ubiquinone] 1 alpha subcomplex subunit 13 [K11353]
- GPX5 (123638436): epididymal secretory glutathione peroxidase isoform X1 [K00432; EC 1.11.1.9]
- GPX6 (123638437): glutathione peroxidase 6 [K00432; EC 1.11.1.9]
- GRIA2 (123638517): glutamate receptor 2 isoform X1 [K05198]
- NDUFC1 (123638560): NADH dehydrogenase [ubiquinone] 1 subunit C1, mitochondrial [K03967]
- 123638566: dynactin 6 [K10428]
- CASP3 (123638644): caspase-3 isoform X1 [K02187; EC 3.4.22.56]
- 123638764: tubulin beta-1 chain-like [K07375]
- NUP50 (123639225): nuclear pore complex protein Nup50 [K14295]
- DNAL4 (123639242): dynein axonemal light chain 4 [K10412]
- NUP37 (123639378): nucleoporin Nup37 isoform X1 [K14302]
- APAF1 (123639404): apoptotic protease-activating factor 1 isoform X1 [K02084]
- NDUFA12 (123639435): NADH dehydrogenase [ubiquinone] 1 alpha subcomplex subunit 12 [K11352]
- NUP107 (123639539): nuclear pore complex protein Nup107 [K14301]
- TBK1 (123639558): serine/threonine-protein kinase TBK1 isoform X1 [K05410; EC 2.7.11.10]
- KIF5A (123639600): kinesin heavy chain isoform X1 [K10396; EC 5.6.1.3]
- DCTN2 (123639604): dynactin subunit 2 isoform X1 [K10424]
- DDIT3 (123639606): DNA damage-inducible transcript 3 protein [K04452]
- COXFA4L2 (123639613): NADH dehydrogenase [ubiquinone] 1 alpha subcomplex subunit 4-like 2 [K03948]
- ATP5F1B (123639636): ATP synthase subunit beta, mitochondrial [K02133; EC 7.1.2.2]
- 123639645: NADH dehydrogenase (ubiquinone) 1 beta subcomplex subunit 1 [K03957]
- HNRNPA1 (123639738): heterogeneous nuclear ribonucleoprotein A1 isoform X1 [K12741]
- ATP5MC2 (123639755): ATP synthase F(0) complex subunit C2, mitochondrial [K02128]
- ATG101 (123639816): autophagy-related protein 101 [K19730]
- RAB8A (123639881): ras-related protein Rab-8A [K07901]
- KIF5B (123639891): kinesin-1 heavy chain [K10396; EC 5.6.1.3]
- 123639916: cytochrome c [K08738]
- GRIN2B (123639979): glutamate receptor ionotropic, NMDA 2B [K05210]
- TNFRSF1A (123640135): tumor necrosis factor receptor superfamily member 1A [K03158]
- NDUFA9 (123640141): NADH dehydrogenase [ubiquinone] 1 alpha subcomplex subunit 9, mitochondrial [K03953]
- TUBA8 (123640169): tubulin alpha-8 chain [K07374]
- BID (123640175): BH3-interacting domain death agonist [K04726]
- 123640204: cytochrome c oxidase subunit 6c [K02268]
- NDUFA6 (123640284): NADH dehydrogenase [ubiquinone] 1 alpha subcomplex subunit 6 [K03950]
- ATF4 (123640339): cyclic AMP-dependent transcription factor ATF-4 [K04374]
- PRPH (123640418): peripherin isoform X1 [K07607]
- TUBA1C (123640420): tubulin alpha-1C chain [K07374]
- 123640422: tubulin alpha-1A chain [K07374]
- 123640424: tubulin alpha-1B chain [K07374]
- 123640642: cytochrome c oxidase subunit 6c [K02268]
- MAPK12 (123640770): mitogen-activated protein kinase 12 [K04441; EC 2.7.11.24]
- MAPK11 (123640771): mitogen-activated protein kinase 11 isoform X1 [K04441; EC 2.7.11.24]
- NUP98 (123641096): nuclear pore complex protein Nup98-Nup96 isoform X1 [K14297]
- NXF1 (123641287): nuclear RNA export factor 1 [K14284]
- ATG2A (123641403): autophagy-related protein 2 homolog A isoform X1 [K17906]
- BAD (123641429): bcl2-associated agonist of cell death isoform X1 [K02158]
- 123641447: cytochrome c oxidase subunit 8 [K02273]
- 123641584: cytochrome c oxidase subunit 6c [K02268]
- UBQLN3 (123641604): ubiquilin-3 [K04523]
- SDHD (123641691): succinate dehydrogenase [ubiquinone] cytochrome b small subunit, mitochondrial isoform X1 [K00237]
- CASP1 (123641767): caspase-1 isoform X1 [K01370; EC 3.4.22.36]
- 123641788: LOW QUALITY PROTEIN: inactive caspase-12-like [K04741; EC 3.4.22.-]
- 123642293: NADH dehydrogenase (ubiquinone) 1 subunit C2 [K03968]
- PSMA1 (123642474): proteasome subunit alpha type-1 [K02725; EC 3.4.25.1]
- CAT (123642582): catalase [K03781; EC 1.11.1.6]
- SLC1A2 (123642593): excitatory amino acid transporter 2 [K05613]
- AMBRA1 (123642652): activating molecule in BECN1-regulated autophagy protein 1 isoform X1 [K17985]
- ATG13 (123642654): autophagy-related protein 13 isoform X1 [K08331]
- PSMC3 (123642678): LOW QUALITY PROTEIN: 26S proteasome regulatory subunit 6A [K03065]
- NDUFS3 (123642684): NADH dehydrogenase [ubiquinone] iron-sulfur protein 3, mitochondrial [K03936; EC 7.1.1.2]
- NUP160 (123642690): nuclear pore complex protein Nup160 [K14303]
- 123642737: NADH dehydrogenase (ubiquinone) 1 alpha subcomplex subunit 1 [K03945]
- NDUFS8 (123642823): NADH dehydrogenase [ubiquinone] iron-sulfur protein 8, mitochondrial [K03941; EC 7.1.1.2]
- NDUFV1 (123642832): NADH dehydrogenase [ubiquinone] flavoprotein 1, mitochondrial [K03942; EC 7.1.1.2]
- CCS (123642882): copper chaperone for superoxide dismutase [K04569]
- KLC2 (123642897): kinesin light chain 2 isoform X1 [K10407]
- PSMD13 (123642988): 26S proteasome non-ATPase regulatory subunit 13 [K03039]
- KIF5C (123643313): kinesin heavy chain [K10396; EC 5.6.1.3]
- DNAH7 (123643439): dynein axonemal heavy chain 7 [K10408]
- NUP35 (123643458): nucleoporin NUP35 [K14313]
- ERBB4 (123643488): receptor tyrosine-protein kinase erbB-4 isoform X1 [K05085; EC 2.7.10.1]
- NDUFA10 (123643524): NADH dehydrogenase [ubiquinone] 1 alpha subcomplex subunit 10, mitochondrial [K03954]
- 123643576: ubiquinol-cytochrome c reductase subunit 7 [K00417]
- 123643690: cytochrome c [K08738]
- HNRNPA3 (123643746): heterogeneous nuclear ribonucleoprotein A3 isoform X1 [K12741]
- PSMD1 (123643857): 26S proteasome non-ATPase regulatory subunit 1 [K03032]
- ALS2 (123643885): alsin isoform X1 [K04575]
- NDUFB3 (123643900): NADH dehydrogenase [ubiquinone] 1 beta subcomplex subunit 3 [K03959]
- TANK (123643931): LOW QUALITY PROTEIN: TRAF family member-associated NF-kappa-B activator [K12650]
- KLC1 (123643954): kinesin light chain 1 isoform X1 [K10407]
- PSMD14 (123643962): 26S proteasome non-ATPase regulatory subunit 14 [K03030]
- TUBA4A (123643981): tubulin alpha-4A chain [K07374]
- ATP5MC3 (123644027): ATP synthase F(0) complex subunit C3, mitochondrial [K02128]
- NDUFS1 (123644088): NADH-ubiquinone oxidoreductase 75 kDa subunit, mitochondrial [K03934; EC 7.1.1.2]
- 123644320: heterogeneous nuclear ribonucleoprotein A1/A3 [K12741]
- 123644332: cytochrome c oxidase subunit 6c [K02268]
- 123644357: NADH dehydrogenase (ubiquinone) 1 beta subcomplex subunit 3 [K03959]
- NDUFB9 (123644439): NADH dehydrogenase [ubiquinone] 1 beta subcomplex subunit 9 [K03965]
- DERL1 (123644457): derlin-1 [K11519]
- 123644476: nuclear pore complex protein Nup50 [K14295]
- 123644528: ubiquinol-cytochrome c reductase subunit 7 [K00417]
- 123644587: ubiquinol-cytochrome c reductase subunit 7 [K00417]
- 123644675: cytochrome c oxidase subunit 6c [K02268]
- ATG2B (123644873): autophagy-related protein 2 homolog B isoform X1 [K17906]
- 123644875: ubiquinol-cytochrome c reductase cytochrome c1 subunit [K00413]
- 123645117: cytochrome c oxidase subunit 8 [K02273]
- RB1CC1 (123645165): RB1-inducible coiled-coil protein 1 isoform X1 [K17589]
- NDUFB1 (123645245): NADH dehydrogenase [ubiquinone] 1 beta subcomplex subunit 1 isoform X1 [K03957]
- 123645426: cytochrome c [K08738]
- GRIN1 (123645581): glutamate receptor ionotropic, NMDA 1 [K05208]
- TRAF2 (123645603): TNF receptor-associated factor 2 isoform X1 [K03173; EC 2.3.2.27]
- PSMC1 (123645645): 26S proteasome regulatory subunit 4 [K03062]
- NDUFA8 (123645738): NADH dehydrogenase [ubiquinone] 1 alpha subcomplex subunit 8 [K03952]
- PPP3R2 (123645740): calcineurin subunit B type 2 [K06268]
- UBQLN1 (123645765): ubiquilin-1 isoform X1 [K04523]
- NCBP1 (123645948): nuclear cap-binding protein subunit 1 isoform X1 [K12882]
- TUBB4B (123645993): tubulin beta-4B chain [K07375]
- C9orf72 (123646042): guanine nucleotide exchange C9orf72 homolog [K23609]
- 123646050: heterogeneous nuclear ribonucleoprotein A1/A3 [K12741]
- VCP (123646178): transitional endoplasmic reticulum ATPase [K13525]
- SIGMAR1 (123646191): sigma non-opioid intracellular receptor 1 [K20719]
- DCTN3 (123646193): dynactin subunit 3 [K10425]
- DNAI1 (123646197): dynein axonemal intermediate chain 1 isoform X1 [K10409]
- NDUFB6 (123646230): NADH dehydrogenase [ubiquinone] 1 beta subcomplex subunit 6 [K03962]
- PSMB7 (123646300): proteasome subunit beta type-7 [K02739; EC 3.4.25.1]
- HSPA5 (123646315): endoplasmic reticulum chaperone BiP [K09490; EC 5.6.1.10]
- NUP188 (123646379): nucleoporin NUP188 isoform X1 [K14311]
- GLE1 (123646402): mRNA export factor GLE1 isoform X1 [K18723]
- 123646445: NADH dehydrogenase (ubiquinone) 1 alpha subcomplex subunit 1 [K03945]
- SETX (123646570): probable helicase senataxin isoform X1 [K10706; EC 5.6.2.5, 5.6.2.3]
- NUP214 (123646587): nuclear pore complex protein Nup214 isoform X1 [K14317]
- SEM1 (123646853): 26S proteasome complex subunit SEM1 isoform X1 [K10881]
- DNAH11 (123646985): dynein axonemal heavy chain 11 [K10408]
- DNAL1 (123646992): dynein axonemal light chain 1 [K10411]
- PSMC2 (123647075): 26S proteasome regulatory subunit 7 [K03061]
- HNRNPA2B1 (123647215): heterogeneous nuclear ribonucleoproteins A2/B1 isoform X1 [K13158]
- 123647253: cytochrome c oxidase subunit 7c [K02272]
- 123647359: cytochrome c [K08738]
- 123647363: heterogeneous nuclear ribonucleoprotein A1/A3 [K12741]
- NDUFA5 (123647452): NADH dehydrogenase [ubiquinone] 1 alpha subcomplex subunit 5 [K03949]
- PSMA2 (123647466): proteasome subunit alpha type-2 [K02726; EC 3.4.25.1]
- NDUFB2 (123647646): NADH dehydrogenase [ubiquinone] 1 beta subcomplex subunit 2, mitochondrial [K03958]
- EIF2S1 (123647696): eukaryotic translation initiation factor 2 subunit 1 [K03237]
- COXFA4 (123647735): cytochrome c oxidase subunit NDUFA4 [K03948]
- NUP205 (123647736): nuclear pore complex protein Nup205 [K14310]
- GPX2 (123647968): glutathione peroxidase 2 [K00432; EC 1.11.1.9]
- GPX8 (123647977): probable glutathione peroxidase 8 isoform X1 [K00432; EC 1.11.1.9]
- 123648126: LOW QUALITY PROTEIN: nuclear receptor-binding factor 2-like [K21246]
- NDUFS6 (123648206): NADH dehydrogenase [ubiquinone] iron-sulfur protein 6, mitochondrial isoform X1 [K03939]
- DNAH5 (123648232): dynein axonemal heavy chain 5 [K10408]
- SDHA (123648345): succinate dehydrogenase [ubiquinone] flavoprotein subunit, mitochondrial isoform X1 [K00234; EC 1.3.5.1]
- WDR41 (123648577): WD repeat-containing protein 41 isoform X1 [K23610]
- NUP155 (123648613): nuclear pore complex protein Nup155 isoform X1 [K14312]
- ACTR10 (123648620): actin-related protein 10 [K16576]
- PSMA3 (123648626): proteasome subunit alpha type-3 [K02727; EC 3.4.25.1]
- 123648630: cytochrome c oxidase subunit 7c [K02272]
- NDUFS4 (123648644): NADH dehydrogenase [ubiquinone] iron-sulfur protein 4, mitochondrial [K03937]
- ATG14 (123648813): beclin 1-associated autophagy-related key regulator [K17889]
- PSMC6 (123649129): 26S proteasome regulatory subunit 10B [K03064]
- NUP58 (123649461): nucleoporin p58/p45 isoform X1 [K14307]
- NRG3 (123649776): pro-neuregulin-3, membrane-bound isoform isoform X1 [K05457]
- NRBF2 (123649941): nuclear receptor-binding factor 2 isoform X1 [K21246]
- 123649962: F-type H+-transporting ATPase subunit epsilon [K02135]
- ACTR1A (123650082): alpha-centractin [K16575]
- NDUFB8 (123650126): NADH dehydrogenase [ubiquinone] 1 beta subcomplex subunit 8, mitochondrial isoform X1 [K03964]
- PSMA6 (123650135): proteasome subunit alpha type-6 [K02730; EC 3.4.25.1]
- 123650245: heterogeneous nuclear ribonucleoprotein A1/A3 [K12741]
- PPP3CB (123650296): serine/threonine-protein phosphatase 2B catalytic subunit beta isoform isoform X1 [K04348; EC 3.1.3.16]
- ANXA7 (123650298): annexin A7 isoform X1 [K17095]
- ANXA11 (123650345): annexin A11 [K17095]
- MCU (123650367): calcium uniporter protein, mitochondrial [K20858]
- MAP2K3 (123650554): dual specificity mitogen-activated protein kinase kinase 3 isoform X1 [K04432; EC 2.7.12.2]
- ULK2 (123650574): serine/threonine-protein kinase ULK2 isoform X1 [K08269; EC 2.7.11.1]
- 123650585: cytochrome c [K08738]
- PSMD12 (123650594): 26S proteasome non-ATPase regulatory subunit 12 [K03035]
- WIPI1 (123650613): WD repeat domain phosphoinositide-interacting protein 1 [K17908]
- MAP2K6 (123650624): dual specificity mitogen-activated protein kinase kinase 6 [K04433; EC 2.7.12.2]
- ACTG1 (123650686): actin, cytoplasmic 2 [K05692]
- ALYREF (123650706): THO complex subunit 4 [K12881]
- DNAI2 (123650747): dynein axonemal intermediate chain 2 [K11143]
- GRIN2C (123650764): glutamate receptor ionotropic, NMDA 2C [K05211]
- ATP5PD (123650775): ATP synthase subunit d, mitochondrial [K02138]
- NUP85 (123650785): nuclear pore complex protein Nup85 isoform X1 [K14304]
- NUP88 (123650827): nuclear pore complex protein Nup88 isoform X1 [K14318]
- TP53 (123650900): cellular tumor antigen p53 [K04451]
- DNAH2 (123650902): dynein axonemal heavy chain 2 isoform X1 [K10408]
- ATP6 (68929161): ATP synthase F0 subunit 6 [K02126]
- COX3 (68929162): cytochrome c oxidase subunit III [K02262]
- ND4 (68929165): NADH dehydrogenase subunit 4 [K03881; EC 7.1.1.2]
- ND6 (68929167): NADH dehydrogenase subunit 6 [K03884; EC 7.1.1.2]
- ND1 (68929174): NADH dehydrogenase subunit 1 [K03878; EC 7.1.1.2]
- ND2 (68929177): NADH dehydrogenase subunit 2 [K03879; EC 7.1.1.2]
- COX1 (68929182): cytochrome c oxidase subunit I [K02256; EC 7.1.1.9]
- COX2 (68929184): cytochrome c oxidase subunit II [K02261]
- ATP8 (68929185): ATP synthase F0 subunit 8 [K02125]
- ND3 (68929186): NADH dehydrogenase subunit 3 [K03880; EC 7.1.1.2]
- ND4L (68929187): NADH dehydrogenase subunit 4L [K03882; EC 7.1.1.2]
- ND5 (68929190): NADH dehydrogenase subunit 5 [K03883; EC 7.1.1.2]
- CYTB (68929191): cytochrome b [K00412]

[Compounds on the reference map, across all species]
H2O; ADP; L-Glutamate; Hydrogen peroxide; DNA; RNA; L-Arginine; Copper; Calcium cation; Nitric oxide; Superoxide; 1-Phosphatidyl-1D-myo-inositol 3-phosphate; Hydroxyl radical; Peroxynitrite

[Diseases]
- Amyotrophic lateral sclerosis (ALS) (H00058)

[Related pathways]
- Oxidative phosphorylation; Nucleocytoplasmic transport; Proteasome; MAPK signaling pathway; ErbB signaling pathway; Calcium signaling pathway; p53 signaling pathway; Mitophagy - animal; Autophagy - animal; Protein processing in endoplasmic reticulum; Apoptosis; Glutamatergic synapse; Regulation of actin cytoskeleton
